Organism: Oryza sativa Kitaake
Source: MapMan bin assignment (PLAZA 5.0)

Genes assigned to this bin (10):
OsKitaake01g080200 OsKitaake01g261200 OsKitaake02g108901 OsKitaake02g236200 OsKitaake04g266800 OsKitaake04g267100 OsKitaake06g026000 OsKitaake07g155800 OsKitaake08g019200 OsKitaake08g059700

MapMan bin: RNA biosynthesis > transcriptional regulation > transcriptional co-activator (BET/GTE)
Identifier: 15.5.52
Parent bin: RNA biosynthesis > transcriptional regulation
